Organism: Thiothrix nivea DSM 5205. Proteins placed by automatic annotation (unreviewed entries).

Member: apolipoprotein N-acyltransferase (EC 2.3.1.269). Genes: lnt (Thini_3789, A0A656HGZ2)
  N-terminal S-1,2-diacyl-sn-glyceryl-L-cysteinyl-[lipoprotein] + a glycerophospholipid = N-acyl-S-1,2-diacyl-sn-glyceryl-L-cysteinyl-[lipoprotein] + a 2-acyl-sn-glycero-3-phospholipid + H(+) [RHEA:48228]

Pathway: lipoprotein biosynthesis (N-acyl transfer) (protein modification) in Thiothrix nivea DSM 5205.
